Organism: Actinidia chinensis
Source: MapMan bin assignment (PLAZA 5.0)

Genes assigned to this bin (3):
- Actinidia21535
- Actinidia19428
- Actinidia06286

MapMan bin: Vesicle trafficking > ER export trafficking > Coat protein II (COPII) coatomer machinery > coat protein complex > scaffolding component Sec31
Identifier: 22.1.1.1.2
Parent bin: Vesicle trafficking > ER export trafficking > Coat protein II (COPII) coatomer machinery > coat protein complex
